# D-Amino acid metabolism - Phytobacter diazotrophicus
KEGG pathway pdz00470
Organism: Phytobacter diazotrophicus (Prokaryotes > Bacteria > Enterobacteria > Phytobacter)
Projected from a reference pathway through KEGG orthologs, so not all of it need apply to this organism.
Class: Metabolism > Metabolism of other amino acids

## Reactions
  D-Ornithine <=> 5-Amino-2-oxopentanoic acid. D-Ornithine + 2-Oxo acid <=> 5-Amino-2-oxopentanoic acid + D-Amino acid (R02459, EC 2.6.1.21). Catalysed by D-alanine transaminase: HHA33_22645.
  D-Arginine <=> 5-Guanidino-2-oxopentanoate. D-Arginine + 2-Oxo acid <=> 5-Guanidino-2-oxopentanoate + D-Amino acid (R02924, EC 2.6.1.21). Catalysed by D-alanine transaminase: HHA33_22645.
  L-Arginine <=> D-Arginine (R00567, EC 5.1.1.10). Catalysed by amino-acid racemase: HHA33_07085.
  L-Alanine <=> D-Alanine (R00401, EC 5.1.1.1). Catalysed by alanine racemase: alr (HHA33_00405), dadX (HHA33_17710).
  D-Alanine <=> Pyruvate. D-Alanine + 2-Oxoglutarate <=> Pyruvate + D-Glutamate (R01148, EC 2.6.1.21). Catalysed by D-alanine transaminase: HHA33_22645.
  D-Alanine => D-Alanyl-D-alanine. ATP + 2 D-Alanine <=> ADP + Orthophosphate + D-Alanyl-D-alanine (R01150, EC 6.3.2.4). Catalysed by D-alanine-D-alanine ligase: ddlA (HHA33_22480), HHA33_23805.
  D-Alanine <=> Pyruvate. D-Amino acid + Pyruvate <=> 2-Oxo acid + D-Alanine (R01344, EC 2.6.1.21). Catalysed by D-alanine transaminase: HHA33_22645.
  D-Alanine => O-D-Alanyl-poly(ribitol phosphate). ATP + D-Alanine + Poly(ribitol phosphate) <=> AMP + Diphosphate + O-D-Alanyl-poly(ribitol phosphate) (R02718, EC 6.1.1.13). Catalysed by D-alanine--poly(phosphoribitol) ligase subunit 1: HHA33_21480; D-alanine--poly(phosphoribitol) ligase subunit 2: HHA33_21485.
  L-Aspartate <=> D-Aspartate (R00491, EC 5.1.1.13). Catalysed by aspartate racemase: HHA33_25560.
  L-Glutamine <=> D-Glutamine (R00579, EC 5.1.1.10). Catalysed by amino-acid racemase: HHA33_07085.
  D-Glutamine => D-Glutamate. D-Glutamine + H2O <=> D-Glutamate + Ammonia (R01579, EC 3.5.1.2). Catalysed by glutaminase: glsB (HHA33_15855).
  D-Glutamate => UDP-N-acetylmuramoyl-L-alanyl-D-glutamate. ATP + UDP-N-acetylmuramoyl-L-alanine + D-Glutamate <=> ADP + Orthophosphate + UDP-N-acetylmuramoyl-L-alanyl-D-glutamate (R02783, EC 6.3.2.9). Catalysed by UDP-N-acetylmuramoylalanine--D-glutamate ligase: murD (HHA33_23825).
  D-Glutamate => N-Acetyl-D-glutamate. D-Glutamate + Acetyl-CoA <=> N-Acetyl-D-glutamate + CoA (R13096, EC 2.3.1.-). Catalysed by D-glutamate N-acetyltransferase: HHA33_22655.
  N-Acetyl-D-glutamate <=> N-Acetyl-L-glutamate (R13097, EC 5.1.1.25). Catalysed by L-Ala-D/L-Glu epimerase / N-acetyl-D-glutamate racemase: ycjG (HHA33_14530), ycjG (HHA33_22650).
  L-Glutamate <=> D-Glutamate (R00260, EC 5.1.1.3). Catalysed by glutamate racemase: murI (HHA33_01410).
  L-Serine <=> D-Serine (R00589, EC 5.1.1.10). Catalysed by amino-acid racemase: HHA33_07085.
  D-Serine <=> Pyruvate. D-Serine <=> Pyruvate + Ammonia (R00221, EC 4.3.1.18). Catalysed by D-serine dehydratase: dsdA (HHA33_02375).
  L-Ornithine <=> D-Ornithine (R00672, EC 5.1.1.10). Catalysed by amino-acid racemase: HHA33_07085.
  D-Phenylalanine => Phenylpyruvate. D-Phenylalanine + H2O + Quinone <=> Phenylpyruvate + Ammonia + Hydroquinone (R01374, EC 1.4.5.1). Catalysed by D-amino-acid dehydrogenase: HHA33_17715.
  D-Phenylalanine <=> Phenylpyruvate. D-Phenylalanine + 2-Oxoglutarate <=> Phenylpyruvate + D-Glutamate (R01582, EC 2.6.1.21). Catalysed by D-alanine transaminase: HHA33_22645.
  L-Cysteine <=> D-Cysteine (R00903, EC 5.1.1.10). Catalysed by amino-acid racemase: HHA33_07085.
  D-Cysteine => Pyruvate. D-Cysteine + H2O <=> Hydrogen sulfide + Ammonia + Pyruvate (R01874, EC 4.4.1.15). Catalysed by D-cysteine desulfhydrase: dcyD (HHA33_11825).
  LL-2,6-Diaminoheptanedioate <=> meso-2,6-Diaminoheptanedioate (R02735, EC 5.1.1.7). Catalysed by diaminopimelate epimerase: dapF (HHA33_01140).
  meso-2,6-Diaminoheptanedioate => L-Lysine. meso-2,6-Diaminoheptanedioate <=> L-Lysine + CO2 (R00451, EC 4.1.1.20). Catalysed by diaminopimelate decarboxylase: lysA (HHA33_07095).
  L-Lysine <=> D-Lysine (R00460, EC 5.1.1.10). Catalysed by amino-acid racemase: HHA33_07085.
  D-Lysine => 6-Amino-2-oxohexanoate. D-Lysine + 2-Oxo acid <=> 6-Amino-2-oxohexanoate + D-Amino acid (R02851, EC 2.6.1.21). Catalysed by D-alanine transaminase: HHA33_22645.
